Organism: Seongchinamella unica. Proteins placed by automatic annotation (unreviewed entries).

Sub-pathway: thiamine diphosphate from thiamine phosphate
Step 1 of 1: thiamine-phosphate kinase (EC 2.7.4.16). Genes: thiL (E2F43_14480, A0A4R5LQE2)
  thiamine phosphate + ATP = thiamine diphosphate + ADP [RHEA:15913]

Not placed at a step:
Member: tRNA uracil 4-sulfurtransferase (EC 2.8.1.4). Genes: thiI (E2F43_05140, A0A4R5LVY7)
  [ThiI sulfur-carrier protein]-S-sulfanyl-L-cysteine + a uridine in tRNA + 2 reduced [2Fe-2S]-[ferredoxin] + ATP + H(+) = [ThiI sulfur-carrier protein]-L-cysteine + a 4-thiouridine in tRNA + 2 oxidized [2Fe-2S]-[ferredoxin] + AMP + diphosphate [RHEA:24176]
  [ThiS sulfur-carrier protein]-C-terminal Gly-Gly-AMP + S-sulfanyl-L-cysteinyl-[cysteine desulfurase] + AH2 = [ThiS sulfur-carrier protein]-C-terminal-Gly-aminoethanethioate + L-cysteinyl-[cysteine desulfurase] + A + AMP + 2 H(+) [RHEA:43340]

Pathway: thiamine diphosphate biosynthesis (cofactor biosynthesis) in Seongchinamella unica.
